Synthesis of PS

Organism: Mus musculus
Source: Reactome R-MMU-1483101; GO: phosphatidylserine biosynthetic process (GO:0006659)

Inferred computationally, by protein orthology, from the curated human pathway; names of forms and residue numbers follow that pathway's proteins.

PMID: 19014349, 9642289

Part of: Glycerophospholipid biosynthesis

Steps (the source gives no order):

1. PC is converted to PS by PTDSS1
Inputs: PC [endoplasmic reticulum membrane] + Ser [cytosol]
Outputs: PS [endoplasmic reticulum membrane] + Cho [cytosol]
Catalyst: PTDSS1 [endoplasmic reticulum membrane], transferase activity (EC 2)
Where:
  PC = 1,2-diacyl-sn-glycero-3-phosphocholine
  Ser = L-serine zwitterion
  PS = 3-sn-phosphatidyl-L-serine
  Cho = choline
PMID: 19014349, 9642289
Follows, from another pathway: CDP-Cho and DAG are converted to PC by CEPT1 at the ER membrane (in Synthesis of PC); PC is exchanged with PI by PITPNB (in PI and PC transport between ER and Golgi membranes); 1-acyl LPC is acylated to PC by LPCAT (in Acyl chain remodelling of PC); 2-acyl LPC is acylated to PC by LPCAT (in Acyl chain remodelling of PC)
Leads on, in another pathway, to: PS is hydrolyzed to 1-acyl LPS by PLA2[9] (in Acyl chain remodelling of PS); PS is hydrolyzed to 2-acyl LPS by PLA2[10] (in Acyl chain remodelling of PS); PS is hydrolyzed to 1-acyl LPS by PLA2G2A (in Acyl chain remodelling of PS)

2. PE is converted to PS by PTDSS2
Inputs: Ser [cytosol] + PE [endoplasmic reticulum membrane]
Outputs: PS [endoplasmic reticulum membrane] + ETA [cytosol]
Catalyst: PTDSS2 [endoplasmic reticulum membrane], transferase activity (EC 2)
Where:
  PE = phosphatidylethanolamine zwitterion
  ETA = ethanolaminium(1+)
PMID: 19014349, 9642289
Follows, from another pathway: CDP-ETA and DAG are converted to PE by CEPT1/EPT1 (in Synthesis of PE); 1-acyl LPE is acylated to PE by LPEAT (in Acyl chain remodelling of PE); 2-acyl LPE is acylated to PE by LPEAT (in Acyl chain remodelling of PE)
Leads on, in another pathway, to: PS is hydrolyzed to 1-acyl LPS by PLA2[9] (in Acyl chain remodelling of PS); PS is hydrolyzed to 2-acyl LPS by PLA2[10] (in Acyl chain remodelling of PS); PS is hydrolyzed to 1-acyl LPS by PLA2G2A (in Acyl chain remodelling of PS)

Genes (2): Ptdss1, Ptdss2